Organism: Zostera marina
Source: MapMan bin assignment (PLAZA 5.0)

Genes assigned to this bin (1):
- Zosma01g22960

MapMan bin: RNA biosynthesis > RNA polymerase III-dependent transcription > TFIIIe transcription factor complex > component RPC31
Identifier: 15.4.5.3
Parent bin: RNA biosynthesis > RNA polymerase III-dependent transcription > TFIIIe transcription factor complex
